Fluorobenzoate degradation - Sphingobium yanoikuyae
KEGG pathway sya00364
Organism: Sphingobium yanoikuyae (Prokaryotes > Bacteria > Alphaproteobacteria > Sphingobium)
Projected from a reference pathway through KEGG orthologs, so not all of it need apply to this organism.
Class: Metabolism > Xenobiotics biodegradation and metabolism

## Reactions
2-Fluorobenzoate => 2-Fluorocyclohexadiene-cis,cis-1,2-diol-1-carboxylate. 2-Fluorobenzoate + NADH + H+ + Oxygen <=> 2-Fluorocyclohexadiene-cis,cis-1,2-diol-1-carboxylate + NAD+ (R08100, EC 1.14.12.10). Catalysed by benzoate/toluate 1,2-dioxygenase subunit alpha: A6768_16790; benzoate/toluate 1,2-dioxygenase subunit beta: benB (A6768_16785).
2-Fluorobenzoate => 6-Fluorocyclohexadiene-cis,cis-1,2-diol-1-carboxylate. 2-Fluorobenzoate + NADH + H+ + Oxygen <=> 6-Fluorocyclohexadiene-cis,cis-1,2-diol-1-carboxylate + NAD+ (R08101, EC 1.14.12.10). Catalysed by benzoate/toluate 1,2-dioxygenase subunit alpha: A6768_16790; benzoate/toluate 1,2-dioxygenase subunit beta: benB.
3-Fluorocatechol => 2-Fluoro-cis,cis-muconate. 3-Fluorocatechol + Oxygen <=> 2-Fluoro-cis,cis-muconate (R08114, EC 1.13.11.1). Catalysed by catechol 1,2-dioxygenase: A6768_16795.
5-Fluoromuconolactone => 2-Maleylacetate. 5-Fluoromuconolactone + H2O <=> 2-Maleylacetate + Hydrofluoric acid (R08120, EC 3.1.1.45). Catalysed by carboxymethylenebutenolidase: A6768_11125, A6768_21065, A6768_23915.
4-Fluorocatechol => 3-Fluoro-cis,cis-muconate. 4-Fluorocatechol + Oxygen <=> 3-Fluoro-cis,cis-muconate (R08115, EC 1.13.11.1). Catalysed by catechol 1,2-dioxygenase: A6768_16795.
3-Fluoro-cis,cis-muconate <=> 4-Fluoromuconolactone (R08116, EC 5.5.1.1). Catalysed by muconate cycloisomerase: A6768_16805.
4-Fluoromuconolactone => 2-Maleylacetate. 4-Fluoromuconolactone + H2O <=> 2-Maleylacetate + Hydrofluoric acid (R08121, EC 3.1.1.45). Catalysed by carboxymethylenebutenolidase: A6768_11125, A6768_21065, A6768_23915.
3-Fluorobenzoate => 3-Fluorocyclohexadiene-cis,cis-1,2-diol-1-carboxylate. 3-Fluorobenzoate + NADH + Oxygen + H+ <=> 3-Fluorocyclohexadiene-cis,cis-1,2-diol-1-carboxylate + NAD+ (R08108, EC 1.14.12.10). Catalysed by benzoate/toluate 1,2-dioxygenase subunit alpha: A6768_16790; benzoate/toluate 1,2-dioxygenase subunit beta: benB.
3-Fluorocyclohexadiene-cis,cis-1,2-diol-1-carboxylate => 3-Fluorocatechol. 3-Fluorocyclohexadiene-cis,cis-1,2-diol-1-carboxylate + NAD+ <=> 3-Fluorocatechol + NADH + CO2 + H+ (R08111, EC 1.3.1.25). Catalysed by dihydroxycyclohexadiene carboxylate dehydrogenase: benD (A6768_16780).
3-Fluorobenzoate => 5-Fluorocyclohexadiene-cis,cis-1,2-diol-1-carboxylate. 3-Fluorobenzoate + NADH + H+ + Oxygen <=> 5-Fluorocyclohexadiene-cis,cis-1,2-diol-1-carboxylate + NAD+ (R08109, EC 1.14.12.10). Catalysed by benzoate/toluate 1,2-dioxygenase subunit alpha: A6768_16790; benzoate/toluate 1,2-dioxygenase subunit beta: benB.
5-Fluorocyclohexadiene-cis,cis-1,2-diol-1-carboxylate => 4-Fluorocatechol. 5-Fluorocyclohexadiene-cis,cis-1,2-diol-1-carboxylate + NAD+ <=> 4-Fluorocatechol + NADH + CO2 + H+ (R08112, EC 1.3.1.25). Catalysed by dihydroxycyclohexadiene carboxylate dehydrogenase: benD.
4-Fluorobenzoate => 4-Fluorocyclohexadiene-cis,cis-1,2-diol-1-carboxylate. 4-Fluorobenzoate + NADH + H+ + Oxygen <=> 4-Fluorocyclohexadiene-cis,cis-1,2-diol-1-carboxylate + NAD+ (R08110, EC 1.14.12.10). Catalysed by benzoate/toluate 1,2-dioxygenase subunit alpha: A6768_16790; benzoate/toluate 1,2-dioxygenase subunit beta: benB.
4-Fluorocyclohexadiene-cis,cis-1,2-diol-1-carboxylate => 4-Fluorocatechol. 4-Fluorocyclohexadiene-cis,cis-1,2-diol-1-carboxylate + NAD+ <=> 4-Fluorocatechol + NADH + CO2 + H+ (R08113, EC 1.3.1.25). Catalysed by dihydroxycyclohexadiene carboxylate dehydrogenase: benD.
